Cationic antimicrobial peptide (CAMP) resistance - Exiguobacterium alkaliphilum
KEGG pathway eap01503
Organism: Exiguobacterium alkaliphilum (Prokaryotes > Bacteria > Bacilli > Exiguobacterium)
Genes are placed on KEGG's reference pathway by orthology. The organism may not use every step.
Class: Human Diseases > Drug resistance: antimicrobial

Genes
- KB235_14510: N-acetylmuramoyl-L-alanine amidase [K01448; EC 3.5.1.28]
- KB235_06650: N-acetylmuramoyl-L-alanine amidase [K01448; EC 3.5.1.28]
- KB235_10025: trypsin-like peptidase domain-containing protein [K04771; EC 3.4.21.107]
- mprF (KB235_01435): bifunctional lysylphosphatidylglycerol flippase/synthetase MprF [K14205; EC 2.3.2.3]
